Pathway: Oxidative phosphorylation - Riemerella columbina
KEGG pathway rcl00190
Organism: Riemerella columbina (Prokaryotes > Bacteria > Bacteroidota > Riemerella)
Projected from a reference pathway through KEGG orthologs, so not all of it need apply to this organism.
Class: Metabolism > Energy metabolism

[Reactions]
- Succinate + Quinone => Fumarate + Hydroquinone. Quinone + Succinate <=> Hydroquinone + Fumarate (R02164, EC 1.3.5.1). Catalysed by succinate dehydrogenase flavoprotein subunit: NYR17_09115; succinate dehydrogenase iron-sulfur subunit: NYR17_09120; succinate dehydrogenase cytochrome b subunit: NYR17_09110.
- Ubiquinone + NADH + H+ => Ubiquinol + NAD+. Ubiquinone + NADH + H+ + 4 H+ <=> Ubiquinol + NAD+ + 4 H+ (R11945, EC 7.1.1.2). Catalysed by NADH-quinone oxidoreductase subunit A: NYR17_02835; NADH-quinone oxidoreductase subunit B: NYR17_02840; NADH-quinone oxidoreductase subunit C: NYR17_02845; NADH-quinone oxidoreductase subunit D: NYR17_02850; NADH-quinone oxidoreductase subunit E: NYR17_02855; NADH-quinone oxidoreductase subunit F: nuoF (NYR17_02860); NADH-quinone oxidoreductase subunit G: NYR17_02870; NADH-quinone oxidoreductase subunit H: nuoH (NYR17_02875); NADH-quinone oxidoreductase subunit I: NYR17_02880; NADH-quinone oxidoreductase subunit J: NYR17_02885; NADH-quinone oxidoreductase subunit K: nuoK (NYR17_02890); NADH-quinone oxidoreductase subunit L: nuoL (NYR17_02895); NADH-quinone oxidoreductase subunit M: NYR17_02900.

[Other genes on the map]
- NYR17_06055: NAD(P)/FAD-dependent oxidoreductase [K03885; EC 1.6.5.9]
- ccoN (NYR17_02495): cytochrome-c oxidase, cbb3-type subunit I [K15862; EC 7.1.1.9]
- NYR17_02500: CcoQ/FixQ family Cbb3-type cytochrome c oxidase assembly chaperone [K00407]
- NYR17_02505: c-type cytochrome [K00406]
- NYR17_03220: c-type cytochrome [K08738]
- atpA (NYR17_03820): F0F1 ATP synthase subunit alpha [K02111; EC 7.1.2.2, 7.2.2.1]
- atpD (NYR17_04835): F0F1 ATP synthase subunit beta [K02112; EC 7.1.2.2, 7.2.2.1]
- atpG (NYR17_03825): ATP synthase F1 subunit gamma [K02115]
- atpH (NYR17_03815): ATP synthase F1 subunit delta [K02113]
- NYR17_04840: F0F1 ATP synthase subunit epsilon [K02114]
- atpB (NYR17_03800): F0F1 ATP synthase subunit A [K02108]
- NYR17_03810: F0F1 ATP synthase subunit B [K02109]
- atpE (NYR17_03805): ATP synthase F0 subunit C [K02110]
- NYR17_04860: inorganic pyrophosphatase [K01507; EC 3.6.1.1]
- ppk1 (NYR17_05625): polyphosphate kinase 1 [K00937; EC 2.7.4.1]
- ppk2 (NYR17_03350): polyphosphate kinase 2 [K22468; EC 2.7.4.34]
- ppk2 (NYR17_03355): polyphosphate kinase 2 [K22468; EC 2.7.4.34]

[Modules complete in this genome]
- Cytochrome c oxidase, cbb3-type (M00156)
- F-type ATPase, prokaryotes and chloroplasts (M00157)
